A KEGG organism pathway
Organism: Cupriavidus oxalaticus (Prokaryotes > Bacteria > Betaproteobacteria > Cupriavidus)
Projected from a reference pathway through KEGG orthologs, so not all of it need apply to this organism.

[Reactions]
- D-Glucose 1-phosphate => dTDP-glucose. dTTP + D-Glucose 1-phosphate <=> Diphosphate + dTDP-glucose (R02328, EC 2.7.7.24). Catalysed by glucose-1-phosphate thymidylyltransferase: rfbA (E0W60_00105), rfbA (E0W60_23655).
- dTDP-glucose => dTDP-4-oxo-6-deoxy-D-glucose. dTDP-glucose <=> dTDP-4-oxo-6-deoxy-D-glucose + H2O (R06513, EC 4.2.1.46). Catalysed by dTDP-glucose 4,6-dehydratase: rfbB (E0W60_00095), rfbB (E0W60_23665).

The pathway described above: Acarbose and validamycin biosynthesis - Cupriavidus oxalaticus
KEGG pathway cox00525
Class: Metabolism > Biosynthesis of other secondary metabolites
